TCA cycle (plant)

Organism: Brachypodium distachyon
Source: Plant Reactome R-BDI-1119533; GO: tricarboxylic acid cycle (GO:0006099)

Inferred computationally, by protein orthology, from the curated rice pathway; names of forms and residue numbers follow that pathway's proteins.

Part of: Generation of precursor metabolites and energy

Steps in order, forming a cycle whose starting point here is arbitrary:

(1) oxaloacetate + acetyl-CoA + H2O => citrate + CoA-SH
Equation: OA + Ac-CoA + H2O => CIT + CoA-SH
Location: mitochondrial matrix
Catalyst: LOC100821411, obsolete citrate (Si)-synthase activity (EC 2.3.3.1)
Where:
  OA = oxaloacetate(2-)
  Ac-CoA = acetyl-CoA(4-)
  CIT = citrate(3-)
  CoA-SH = coenzyme A(4-)
Follows, from another pathway: pyruvate + CoA-SH + NAD+ => acetyl-CoA + CO2 + NADH + H+ (in Mitochondrial pyruvate metabolism)
Followed by: step 2

(2) citrate <=> isocitrate
Equation: CIT => ISCIT
Location: mitochondrial matrix
Catalyst: ACO, aconitate hydratase activity (EC 4.2.1.3)
Where:
  ISCIT = D-threo-isocitrate(3-)
  ACO = any of LOC100838918, LOC100842898
Followed by: step 3

(3) isocitrate + NAD+ => 2-oxoglutarate + CO2 + NADH + H+
Equation: ISCIT + NAD+ => 2OG + CO2 + NADH + H+
Location: mitochondrial matrix
Catalyst: IDH (NAD) complex, isocitrate dehydrogenase (NAD+) activity (EC 1.1.1.41)
Where:
  2OG = 2-oxoglutarate(2-)
  IDH (NAD) complex = complex of Isocitrate dehydrogenase (NAD) regulatory subunit, LOC100836887
  Isocitrate dehydrogenase (NAD) regulatory subunit = any of LOC100829621, LOC100843832
Followed by: step 4

(4) 2-oxoglutarate + coA-SH + NAD+ => succinyl-CoA + CO2 + NADH + H+
Equation: 2OG + CoA-SH + NAD+ => SUCC-CoA + CO2 + NADH + H+
Location: mitochondrial matrix
Catalyst: OGDH complex, obsolete oxoglutarate dehydrogenase (NAD+) activity (EC 1.2.1.105)
Where:
  SUCC-CoA = succinyl-CoA(5-)
  OGDH complex = complex of Ghost homologue of 2-oxoglutarate dehydrogenase E1 component, Ghost homologue of 2-oxoglutarate dehydrogenase E2 component putative, LPDE3-1 (LOC_OS01G22520.1) (LOC100823154)
Followed by: step 5

(5) succinyl-CoA + ADP + orthophosphate => succinate + ATP + CoA-SH
Equation: SUCC-CoA + ADP + Pi => SUCCA + ATP + CoA-SH
Location: mitochondrial matrix
Catalyst: SCS dimer, succinate-CoA ligase (ADP-forming) activity (EC 6.2.1.5)
Where:
  SUCCA = succinate(2-)
  SCS dimer = complex of LOC100843332, LOC100835038
Followed by: step 6

(6) succinate + ubiquinone => fumarate + ubiquinol
Equation: SUCCA [mitochondrial matrix] + CoQ [mitochondrial inner membrane] => FUMA [mitochondrial matrix] + QH2 [mitochondrial inner membrane]
Catalyst: SDH complex [mitochondrial inner membrane], succinate dehydrogenase (quinone) activity (EC 1.3.5.1)
Where:
  CoQ = coenzyme Q10
  FUMA = fumarate(2-)
  QH2 = ubiquinol
  SDH complex = complex of LOC100823502, SDH2 subunits, Homologues of SDH3-1 (LOC_OS02G02940.1), LOC100846386
  SDH2 subunits = any of LOC100841750, LOC100839755
  Homologues of SDH3-1 (LOC_OS02G02940.1) = any of LOC100845567, LOC100828671
Followed by: step 7

(7) fumarate + H2O <=> malate
Equation: FUMA + H2O => MAL
Location: mitochondrial matrix
Catalyst: LOC100821540, fumarate hydratase activity (EC 4.2.1.2)
Where:
  MAL = (S)-malate(2-)
Followed by: step 8, step 9

(8) malate + NAD+ <=> oxaloacetate + NADH + H+
Equation: MAL + NAD+ => OA + NADH + H+
Location: mitochondrial matrix
Catalyst: MDH, L-malate dehydrogenase (NAD+) activity (EC 1.1.1.37)
Where:
  MDH = any of LOC100831548, LOC100832550
Followed by: step 1

(9) MAL [mitochondrial matrix]->PYR [mitochondrial matrix]
Equation: MAL + NAD+ => PYR + NADH + H+ + CO2
Location: mitochondrial matrix
Catalyst: Malate dehydrogenase (decarboxylating), malate dehydrogenase (decarboxylating) (NAD+) activity (EC 1.1.1.39)
Where:
  PYR = pyruvate
  Malate dehydrogenase (decarboxylating) = any of LOC100844092, LOC100838567

Members (20): LOC100821411, LOC100821540, LOC100823154, LOC100823502, LOC100828671, LOC100829621, LOC100831548, LOC100832550, LOC100835038, LOC100836887, LOC100838567, LOC100838918, LOC100839755, LOC100841750, LOC100842898, LOC100843332, LOC100843832, LOC100844092, LOC100845567, LOC100846386